AGORA2 Cutibacterium acnes HL037PA2: Reactions with no subsystem
Organism: Cutibacterium acnes HL037PA2
20 reactions and 49 genes.

1. ATP synthase (four protons for one ATP) (ATPS4), EC 3.6.3.14
   ADP [cytosol] + 4 proton [extracellular space] + hydrogenphosphate [cytosol] → ATP [cytosol] + Water [cytosol] + 3 proton [cytosol]
   Genes: HMPREF9621_RS00985 and unknown genes and HMPREF9621_RS00980 and HMPREF9621_RS00990 and HMPREF9621_RS00995 and HMPREF9621_RS00955 and HMPREF9621_RS00975 and unknown gene

2. cytochrome-c oxidase (2 protons) (CYO1b), EC 1.9.3.1
   2 Ferrocytochrome C + 2 proton + 0.5 O2 → 2 Ferricytochrome c + Water  (cytosol)
   Genes: HMPREF9621_RS03745 or HMPREF9621_RS03740 or HMPREF9621_RS03685

3. cytochrome-c oxidase (H+/e- = 2) (CYOO3), EC 1.9.3.1
   2 Ferrocytochrome C [cytosol] + 6 proton [cytosol] + 0.5 O2 [cytosol] → 2 Ferricytochrome c [cytosol] + Water [cytosol] + 4 proton [extracellular space]
   Genes: HMPREF9621_RS03740 and HMPREF9621_RS03745 and unknown gene and HMPREF9621_RS03685

4. cytochrome oxidase bd (ubiquinol-8: 2 protons) (CYTBD), EC 1.10.3.14
   2 proton [cytosol] + 0.5 O2 [cytosol] + Ubiquinol-8 [cytosol] → Water [cytosol] + 2 proton [extracellular space] + Ubiquinone-8 [cytosol]
   Genes: 765123.3.2385_17.peg or 765123.3.2386_19.peg

5. hydrogenase (ubiquinone-8: 2 protons) (HYD1), EC 1.12.99.6
   Hydrogen [cytosol] + 2 proton [cytosol] + Ubiquinone-8 [cytosol] → 2 proton [extracellular space] + Ubiquinol-8 [cytosol]
   Genes: unknown genes and HMPREF9621_RS11110 and unknown genes

6. NADH dehydrogenase (ubiquinone-8 ) (NADH5), EC 1.6.5.3
   proton + Nicotinamide adenine dinucleotide - reduced + Ubiquinone-8 → Nicotinamide adenine dinucleotide + Ubiquinol-8  (cytosol)
   Genes: HMPREF9621_RS11250

7. NADH dehydrogenase (ubiquinone-8 & 3.5 protons) (NADH6), EC 1.6.5.3
   4.5 proton [cytosol] + Nicotinamide adenine dinucleotide - reduced [cytosol] + Ubiquinone-8 [cytosol] → 3.5 proton [extracellular space] + Nicotinamide adenine dinucleotide [cytosol] + Ubiquinol-8 [cytosol]
   Genes: HMPREF9621_RS07450 and HMPREF9621_RS07455 and (HMPREF9621_RS07470 or HMPREF9621_RS07590) and HMPREF9621_RS07460 and HMPREF9621_RS07495 and HMPREF9621_RS07430 and (HMPREF9621_RS07585 or HMPREF9621_RS07440) and HMPREF9621_RS07475 and (HMPREF9621_RS10490 or HMPREF9621_RS07445) and HMPREF9621_RS07465 and (HMPREF9621_RS07580 or HMPREF9621_RS07435) and HMPREF9621_RS07490 and HMPREF9621_RS07485 and HMPREF9621_RS07480

8. Nitrate reductase (Ubiquinol-8) (NO3R1), EC 1.7.99.4
   2 proton [cytosol] + Nitrate [cytosol] + Ubiquinol-8 [cytosol] → Water [cytosol] + 2 proton [extracellular space] + Nitrite [cytosol] + Ubiquinone-8 [cytosol]
   Genes: 765123.3.1997_1.peg or 765123.3.1998_2.peg or 765123.3.1999_4.peg or 765123.3.2000_3.peg

9. Cytochrome oxidase, proton pump (Menaquinol) (CYOmq), EC 1.10.3.12
   4 proton [cytosol] + Menaquinol 8 [cytosol] + 0.5 O2 [cytosol] → Water [cytosol] + 4 proton [extracellular space] + Menaquinone 8 [cytosol]
   Genes: 765123.3.793_7.peg or 765123.3.804_8.peg or 765123.3.805_6.peg or 765123.3.806_5.peg

10. NADH dehydrogenase (menaquinone-8 & 0 protons) (NADH10), EC 1.6.5.3
   proton + Menaquinone 8 + Nicotinamide adenine dinucleotide - reduced → Menaquinol 8 + Nicotinamide adenine dinucleotide  (cytosol)
   Genes: HMPREF9621_RS11250

11. cytochrome oxidase bd (menaquinol-8: 2 protons) (CYTBD2), EC 1.10.3.12
   2 proton [cytosol] + Menaquinol 8 [cytosol] + 0.5 O2 [cytosol] → Water [cytosol] + 2 proton [extracellular space] + Menaquinone 8 [cytosol]
   Genes: 765123.3.2385_17.peg or 765123.3.2386_19.peg

12. bio1
   0.0079397 10-Formyltetrahydrofolate + 0.0079397 2-Demethylmenaquinone 8 + 0.0079397 5-Methyltetrahydrofolate + 0.0079397 acyl carrier protein + 0.0018061 Peptidoglycan polymer (n subunits) + 0.0079397 Adenosylcobalamin + 0.0018061 Anteisoheptadecanoyllipoteichoic acid (n=24), linked, unsubstituted + 0.0018061 Anteisoheptadecanoyllipoteichoic acid (n=24), linked, N-acetyl-D-glucosamine + 0.0018061 Anteisoheptadecanoyllipoteichoic acid (n=24), linked, D-alanine substituted + 0.0018061 Anteisoheptadecanoyllipoteichoic acid (n=24), linked, glucose substituted + 0.26756 L-alanine + 0.0079397 S-Adenosyl-L-methionine + 0.1934 L-arginine + 0.14833 L-asparagine + 0.14833 L-aspartate + 41.2914 ATP + 0.0079397 calcium(2+) + 0.0079397 Chloride + 0.0085871 cardiolipin (tetraoctadecanoyl, n-C18:0) + 0.0085871 cardiolipin (14-methyl-hexadecanoyl, anteiso-C17) + 0.0085871 cardiolipin (15-methyl-hexadecanoyl, iso-C17) + 0.0079397 Coenzyme A + 0.0079397 Co2+ + 0.026124 CTP + 0.0079397 Cu2+ + 0.056954 L-cysteine + 0.010775 dATP + 0.016095 dCTP + 0.016095 dGTP + DNA replication + 0.010775 dTTP + 0.0079397 Flavin adenine dinucleotide oxidized + 0.0079397 Fe2+ + 0.0079397 Fe3+ + 0.261 L-glutamine + 0.261 L-glutamate + 0.40933 Glycine + 0.0018061 glycerol teichoic acid (n=45), linked, unsubstituted + 0.0018061 glycerol teichoic acid (n=45), linked, D-ala substituted + 0.0018061 glycerol teichoic acid (n=45), linked, glucose substituted + 0.0079397 Reduced glutathione + 0.042403 GTP + 41.257 proton + 0.081948 L-histidine + 0.0018061 Isoheptadecanoyllipoteichoic acid (n=24), linked, unsubstituted + 0.0018061 Isoheptadecanoyllipoteichoic acid (n=24), linked, N-acetyl-D-glucosamine + 0.0018061 Isoheptadecanoyllipoteichoic acid (n=24), linked, D-alanine substituted + 0.0018061 Isoheptadecanoyllipoteichoic acid (n=24), linked, glucose substituted + 0.27043 L-isoleucine + 0.0079397 potassium + 0.34746 L-leucine + 0.3237 L-lysine + 0.1135 L-methionine + 0.0079397 magnesium + 0.0079397 Mn2+ + 0.0079397 Menaquinone 8 + 0.0079397 Nicotinamide adenine dinucleotide + 0.0079397 Nicotinamide adenine dinucleotide phosphate + 0.0085871 phosphatidylethanolamine (dioctadecanoyl, n-C18:0) + 0.0085871 Phosphatidylethanolamine (14-methyl-hexadecanoyl, anteiso-C17) + 0.0085871 Phosphatidylethanolamine (15-methyl-hexadecanoyl, iso-C17) + 0.0085871 Phosphatidylglycerol (dioctadecanoyl, n-C18:0) + 0.0085871 Phosphatidylglycerol (14-methyl-hexadecanoyl, anteiso-C17) + 0.0085871 Phosphatidylglycerol (15-methyl-hexadecanoyl, iso-C17) + 0.17619 L-phenylalanine + 0.0079397 Protoheme + 0.16103 L-proline + Protein biosynthesis + 0.0079397 Putrescine + 0.0079397 Pyridoxal 5-phosphate + 0.0079397 Ubiquinone-8 + 0.0079397 Riboflavin + RNA transcription + 0.21675 L-serine + 0.0079397 Siroheme + 0.0079397 sulfate + 0.0079397 Spermidine + 0.0018061 Stearoyllipoteichoic acid (n=24), linked, unsubstituted + 0.0018061 Stearoyllipoteichoic acid (n=24), linked, N-acetyl-D-glucosamine + 0.0018061 Stearoyllipoteichoic acid (n=24), linked, D-alanine substituted + 0.0018061 Stearoyllipoteichoic acid (n=24), linked, glucose substituted + 0.0018061 minor teichoic acid (acetylgalactosamine glucose phosphate, n=30) + 0.0079397 5,6,7,8-Tetrahydrofolate + 0.0079397 Thiamine diphosphate + 0.18684 L-threonine + 0.054496 L-tryptophan + 0.11104 L-tyrosine + 0.0018061 Undecaprenyl diphosphate + 0.028225 UTP + 0.30772 L-valine + 0.0079397 Zinc → 0.0072242 Peptidoglycan polymer (n-1 subunits) + 41.257 ADP + 0.0079397 apoprotein + Produced biomass + 0.0079397 Cobinamide + 0.0079397 5,6-Dimethylbenzimidazole + 45.354 Water + 41.2491 hydrogenphosphate + 0.18489 Diphosphate  (cytosol)

13. Dimethyl sulfoxide reductase (Menaquinol 8) (DMSOR1), EC 1.8.5.3
   Dimethyl sulfoxide + Menaquinol 8 → Dimethyl sulfide + Water + Menaquinone 8  (cytosol)
   Genes: (HMPREF9621_RS13580 or HMPREF9621_RS09225) and (HMPREF9621_RS09220 or HMPREF9621_RS13575 or HMPREF9621_RS09215) and unknown gene

14. Dimethyl sulfoxide reductase (Menaquinol) (DMSORmq)
   Dimethyl sulfoxide [extracellular space] + Menaquinol 8 [cytosol] → Dimethyl sulfide [extracellular space] + Water [extracellular space] + Menaquinone 8 [cytosol]
   Genes: 765123.3.1985_13.peg or 765123.3.1986_13.peg or 765123.3.1987_16.peg or 765123.3.1988_16.peg or 765123.3.1989_18.peg

15. Nitrate reductase (Menaquinol-8) (NO3R2), EC 1.7.99.4
   2 proton [cytosol] + Menaquinol 8 [cytosol] + Nitrate [cytosol] → Water [cytosol] + 2 proton [extracellular space] + Menaquinone 8 [cytosol] + Nitrite [cytosol]
   Genes: 765123.3.1997_1.peg or 765123.3.1998_2.peg or 765123.3.1999_4.peg or 765123.3.2000_3.peg

16. Trimethylamine N-oxide reductase (menaquinol 8) (TMAOR1), EC 1.6.6.9
   proton + Menaquinol 8 + Trimethylamine N-oxide → Water + Menaquinone 8 + trimethylamine  (cytosol)
   Genes: (HMPREF9621_RS09225 or HMPREF9621_RS13580) and (HMPREF9621_RS09215 or HMPREF9621_RS09220 or HMPREF9621_RS13575) and unknown gene

17. Dimethyl sulfoxide reductase (Demethylmenaquinol 8) (DMSOR2), EC 1.8.5.3
   2-Demethylmenaquinol 8 + Dimethyl sulfoxide → 2-Demethylmenaquinone 8 + Dimethyl sulfide + Water  (cytosol)
   Genes: unknown gene and (HMPREF9621_RS09215 or HMPREF9621_RS13575 or HMPREF9621_RS09220) and (HMPREF9621_RS09225 or HMPREF9621_RS13580)

18. NADH dehydrogenase (demethylmenaquinone-8 & 0 protons) (NADH9), EC 1.6.5.3
   2-Demethylmenaquinone 8 + proton + Nicotinamide adenine dinucleotide - reduced → 2-Demethylmenaquinol 8 + Nicotinamide adenine dinucleotide  (cytosol)
   Genes: HMPREF9621_RS11250

19. Dimethyl sulfoxide reductase (2-demethylmenaquinone) (DMSORdmq)
   2-Demethylmenaquinol 8 [cytosol] + Dimethyl sulfoxide [extracellular space] → 2-Demethylmenaquinone 8 [cytosol] + Dimethyl sulfide [extracellular space] + Water [extracellular space]
   Genes: 765123.3.1985_13.peg or 765123.3.1986_13.peg or 765123.3.1987_16.peg or 765123.3.1988_16.peg or 765123.3.1989_18.peg

20. Trimethylamine N-oxide reductase (demethylmenaquinol 8) (TMAOR2), EC 1.6.6.9
   2-Demethylmenaquinol 8 + proton + Trimethylamine N-oxide → 2-Demethylmenaquinone 8 + Water + trimethylamine  (cytosol)
   Genes: (HMPREF9621_RS13580 or HMPREF9621_RS09225) and unknown gene and (HMPREF9621_RS09215 or HMPREF9621_RS09220 or HMPREF9621_RS13575)

Genes: HMPREF9621_RS00985, HMPREF9621_RS00980, HMPREF9621_RS00990, HMPREF9621_RS00995, HMPREF9621_RS00955, HMPREF9621_RS00975, HMPREF9621_RS03745, HMPREF9621_RS03740, HMPREF9621_RS03685, 765123.3.793_7.peg, 765123.3.804_8.peg, 765123.3.805_6.peg, 765123.3.806_5.peg, 765123.3.2385_17.peg, 765123.3.2386_19.peg, HMPREF9621_RS13580, HMPREF9621_RS09225, HMPREF9621_RS09220, HMPREF9621_RS13575, HMPREF9621_RS09215, 765123.3.1985_13.peg, 765123.3.1986_13.peg, 765123.3.1987_16.peg, 765123.3.1988_16.peg, 765123.3.1989_18.peg, HMPREF9621_RS11110, HMPREF9621_RS11250, HMPREF9621_RS07450, HMPREF9621_RS07455, HMPREF9621_RS07470, HMPREF9621_RS07590, HMPREF9621_RS07460, HMPREF9621_RS07495, HMPREF9621_RS07430, HMPREF9621_RS07585, HMPREF9621_RS07440, HMPREF9621_RS07475, HMPREF9621_RS10490, HMPREF9621_RS07445, HMPREF9621_RS07465, HMPREF9621_RS07580, HMPREF9621_RS07435, HMPREF9621_RS07490, HMPREF9621_RS07485, HMPREF9621_RS07480, 765123.3.1997_1.peg, 765123.3.1998_2.peg, 765123.3.1999_4.peg, 765123.3.2000_3.peg